A KEGG organism pathway
Organism: Lentisphaera profundi (Prokaryotes > Bacteria > Lentisphaerota > Lentisphaera)
Projected from a reference pathway through KEGG orthologs, so not all of it need apply to this organism.
Only part of this genome's gene assignments is listed here.

## Reaction sequence 1 (genes listed for only part of it)
Step 1: D-Glyceraldehyde 3-phosphate + Pyruvate <=> 1-Deoxy-D-xylulose 5-phosphate. Pyruvate + D-Glyceraldehyde 3-phosphate <=> 1-Deoxy-D-xylulose 5-phosphate + CO2 (R05636, EC 2.2.1.7). Catalysed by 1-deoxy-D-xylulose-5-phosphate synthase: dxs (PQO03_19130).
Step 2: 1-Deoxy-D-xylulose 5-phosphate => 2-C-Methyl-D-erythritol 4-phosphate. 2-C-Methyl-D-erythritol 4-phosphate + NADP+ <=> 1-Deoxy-D-xylulose 5-phosphate + NADPH + H+ (R05688, EC 1.1.1.267). Catalysed by 1-deoxy-D-xylulose-5-phosphate reductoisomerase: dxr (PQO03_14820).
Step 3: 2-C-Methyl-D-erythritol 4-phosphate => 4-(Cytidine 5'-diphospho)-2-C-methyl-D-erythritol. 2-C-Methyl-D-erythritol 4-phosphate + CTP <=> 4-(Cytidine 5'-diphospho)-2-C-methyl-D-erythritol + Diphosphate (R05633, EC 2.7.7.60). Catalysed by 2-C-methyl-D-erythritol 4-phosphate cytidylyltransferase: PQO03_11195.
Step 4: 4-(Cytidine 5'-diphospho)-2-C-methyl-D-erythritol => 2-Phospho-4-(cytidine 5'-diphospho)-2-C-methyl-D-erythritol. 4-(Cytidine 5'-diphospho)-2-C-methyl-D-erythritol + ATP <=> 2-Phospho-4-(cytidine 5'-diphospho)-2-C-methyl-D-erythritol + ADP (R05634, EC 2.7.1.148). Catalysed by 4-diphosphocytidyl-2-C-methyl-D-erythritol kinase: ispE (PQO03_19155).
Step 5: 2-Phospho-4-(cytidine 5'-diphospho)-2-C-methyl-D-erythritol => 2-C-Methyl-D-erythritol 2,4-cyclodiphosphate. 2-Phospho-4-(cytidine 5'-diphospho)-2-C-methyl-D-erythritol <=> 2-C-Methyl-D-erythritol 2,4-cyclodiphosphate + CMP (R05637, EC 4.6.1.12). Catalysed by 2-C-methyl-D-erythritol 2,4-cyclodiphosphate synthase: ispF (PQO03_06835).
Step 6: 2-C-Methyl-D-erythritol 2,4-cyclodiphosphate => 1-Hydroxy-2-methyl-2-butenyl 4-diphosphate. 2-C-Methyl-D-erythritol 2,4-cyclodiphosphate + 2 Reduced ferredoxin <=> 1-Hydroxy-2-methyl-2-butenyl 4-diphosphate + H2O + 2 Oxidized ferredoxin (R08689, EC 1.17.7.1). Catalysed by (E)-4-hydroxy-3-methylbut-2-enyl-diphosphate synthase: ispG (PQO03_01170). Alternatively: 1-Hydroxy-2-methyl-2-butenyl 4-diphosphate + H2O + Oxidized flavodoxin <=> 2-C-Methyl-D-erythritol 2,4-cyclodiphosphate + Reduced flavodoxin (R10859, EC 1.17.7.3). Catalysed by (E)-4-hydroxy-3-methylbut-2-enyl-diphosphate synthase: ispG.
Step 7: 1-Hydroxy-2-methyl-2-butenyl 4-diphosphate => Isopentenyl diphosphate. 1-Hydroxy-2-methyl-2-butenyl 4-diphosphate + 2 Reduced ferredoxin + 2 H+ <=> Isopentenyl diphosphate + 2 Oxidized ferredoxin + H2O (R05884, EC 1.17.7.4). Catalysed by 4-hydroxy-3-methylbut-2-en-1-yl diphosphate reductase: ispH (PQO03_19145).
Step 8: Isopentenyl diphosphate <=> Dimethylallyl diphosphate. Reaction R01123.

## Reaction sequence 2
Step 1: Dimethylallyl diphosphate + Isopentenyl diphosphate => Geranyl diphosphate. Dimethylallyl diphosphate + Isopentenyl diphosphate <=> Diphosphate + Geranyl diphosphate (R01658, EC 2.5.1.1). Catalysed by geranylgeranyl diphosphate synthase, type I: PQO03_14735.
Step 2: Geranyl diphosphate + Isopentenyl diphosphate => trans,trans-Farnesyl diphosphate. Geranyl diphosphate + Isopentenyl diphosphate <=> Diphosphate + trans,trans-Farnesyl diphosphate (R02003, EC 2.5.1.10). Catalysed by geranylgeranyl diphosphate synthase, type I: PQO03_14735.
Step 3: trans,trans-Farnesyl diphosphate + Isopentenyl diphosphate => Geranylgeranyl diphosphate. trans,trans-Farnesyl diphosphate + Isopentenyl diphosphate <=> Diphosphate + Geranylgeranyl diphosphate (R02061, EC 2.5.1.29). Catalysed by geranylgeranyl diphosphate synthase, type I: PQO03_14735.

## Further reactions
- trans-Anhydromevalonate 5-phosphate => Isopentenyl phosphate. trans-Anhydromevalonate 5-phosphate <=> Isopentenyl phosphate + CO2 (R12895, EC 4.1.1.126). Catalysed by flavin prenyltransferase: PQO03_13275.
- 1-Hydroxy-2-methyl-2-butenyl 4-diphosphate => Dimethylallyl diphosphate. Dimethylallyl diphosphate + 2 Oxidized ferredoxin + H2O <=> 1-Hydroxy-2-methyl-2-butenyl 4-diphosphate + 2 Reduced ferredoxin + 2 H+ (R08210, EC 1.17.7.4). Catalysed by 4-hydroxy-3-methylbut-2-en-1-yl diphosphate reductase: ispH.
- trans,trans-Farnesyl diphosphate => di-trans,poly-cis-Undecaprenyl diphosphate. trans,trans-Farnesyl diphosphate + 8 Isopentenyl diphosphate <=> di-trans,poly-cis-Undecaprenyl diphosphate + 8 Diphosphate (R06447, EC 2.5.1.31). Catalysed by undecaprenyl diphosphate synthase: uppS (PQO03_14810).
- trans,trans-Farnesyl diphosphate => all-trans-Octaprenyl diphosphate. trans,trans-Farnesyl diphosphate + 5 Isopentenyl diphosphate <=> all-trans-Octaprenyl diphosphate + 5 Diphosphate (R09248, EC 2.5.1.90). Catalysed by octaprenyl-diphosphate synthase: PQO03_13280.

The pathway described above: Terpenoid backbone biosynthesis - Lentisphaera profundi
KEGG pathway lpro00900
Class: Metabolism > Metabolism of terpenoids and polyketides

Terpenoids, also known as isoprenoids, are a large class of natural products consisting of isoprene (C5) units. There are two biosynthetic pathways, the mevalonate pathway and the non-mevalonate pathway or the MEP/DOXP pathway, for the terpenoid building blocks: isopentenyl diphosphate (IPP) and dimethylallyl diphosphate (DMAPP). The action of prenyltransferases then generates higher-order building blocks: geranyl diphosphate (GPP), farsenyl diphosphate (FPP), and geranylgeranyl diphosphate (GGPP), which are the precursors of monoterpenoids (C10), sesquiterpenoids (C15), and diterpenoids (C20), respectively. Condensation of these building blocks gives rise to the precursors of sterols (C30) and carotenoids (C40). The MEP/DOXP pathway is absent in higher animals and fungi, but in green plants the MEP/DOXP and mevalonate pathways co-exist in separate cellular compartments. The MEP/DOXP pathway, operating in the plastids, is responsible for the formation of essential oil monoterpenes and linalyl acetate, some sesquiterpenes, diterpenes, and carotenoids and phytol. The mevalonate pathway, operating in the cytosol, gives rise to triterpenes, sterols, and most sesquiterpenes.
